Pacc1
Organism: Mus musculus (translated from human by orthology)
Evidence: text mining, prediction, high-throughput screens or automatic expansion of pathway diagrams; not curated as such by hand
Identifier: Q9D771
Protein name: Proton-activated chloride channel

Text-mined or predicted regulation:
Transcription factors without a cited paper, each regulates transcription of Pacc1: Ctcf, Egr1, Ets1, Hnf4a, Mitf, Tfap2c, Znf263 [PAZAR, DoRothEA confidence D]; Spi1 [ENCODE-proximal]